L-arginine biosynthesis in Klebsiella aerogenes KCTC 2190

Class: Amino-acid biosynthesis. Proteins placed by automatic annotation (unreviewed entries).

Sub-pathway: L-ornithine from N(2)-acetyl-L-ornithine (linear)
Step 1 of 1: acetylornithine deacetylase (EC 3.5.1.16). Genes: argE (EAE_07640, A0A0H3FPM6)
  N(2)-acetyl-L-ornithine + H2O = L-ornithine + acetate [RHEA:15941]

Sub-pathway: N(2)-acetyl-L-ornithine from L-glutamate
Step 1 of 4: amino-acid N-acetyltransferase (EC 2.3.1.1). Genes: argA (EAE_02090, A0A0H3FJ20)
  L-glutamate + acetyl-CoA = N-acetyl-L-glutamate + CoA + H(+) [RHEA:24292]
Step 2 of 4: acetylglutamate kinase (EC 2.7.2.8). Genes: argB (EAE_07650, A0A0H3FUI9)
  N-acetyl-L-glutamate + ATP = N-acetyl-L-glutamyl 5-phosphate + ADP [RHEA:14629]
Step 3 of 4: N-acetyl-gamma-glutamyl-phosphate reductase (EC 1.2.1.38). Genes: argC (EAE_07645, A0A0H3FM55)
  N-acetyl-L-glutamate 5-semialdehyde + phosphate + NADP(+) = N-acetyl-L-glutamyl 5-phosphate + NADPH + H(+) [RHEA:21588]
Step 4 of 4: acetylornithine transaminase (EC 2.6.1.11); succinyldiaminopimelate transaminase (EC 2.6.1.17). Genes: argD (EAE_05085, A0A0H3FKJ8), argD (EAE_20405, A0A0H3FTC7), argD (EAE_21600, A0A0H3FTY7)
  N(2)-acetyl-L-ornithine + 2-oxoglutarate = N-acetyl-L-glutamate 5-semialdehyde + L-glutamate [RHEA:18049]
  N-succinyl-(2S,6S)-2,6-diaminopimelate + 2-oxoglutarate = (S)-2-succinylamino-6-oxoheptanedioate + L-glutamate [RHEA:11960]

Sub-pathway: carbamoyl phosphate from bicarbonate
Step 1 of 1: carbamoyl-phosphate synthase (glutamine-hydrolyzing) (EC 6.3.5.5). Genes: carA (EAE_10980, A0A0H3FNU6)
  hydrogencarbonate + L-glutamine + 2 ATP + H2O = carbamoyl phosphate + L-glutamate + 2 ADP + phosphate + 2 H(+) [RHEA:18633]
  L-glutamine + H2O = L-glutamate + NH4(+) [RHEA:15889]
Step 1 of 1: carbamoyl-phosphate synthase (glutamine-hydrolyzing) (EC 6.3.5.5); carbamoyl-phosphate synthase (ammonia) (EC 6.3.4.16). Genes: carB (EAE_10985, A0A0H3FW83)
  hydrogencarbonate + L-glutamine + 2 ATP + H2O = carbamoyl phosphate + L-glutamate + 2 ADP + phosphate + 2 H(+) [RHEA:18633]
  hydrogencarbonate + NH4(+) + 2 ATP = carbamoyl phosphate + 2 ADP + phosphate + 2 H(+) [RHEA:18029]

Sub-pathway: L-arginine from L-ornithine and carbamoyl phosphate
Step 2 of 3: argininosuccinate synthase (EC 6.3.4.5). Genes: argG (EAE_04290, A0A0H3FKD4)
  L-citrulline + L-aspartate + ATP = 2-(N(omega)-L-arginino)succinate + AMP + diphosphate + H(+) [RHEA:10932]
Step 3 of 3: argininosuccinate lyase (EC 4.3.2.1). Genes: argH (EAE_07655, A0A0H3FM09)
  2-(N(omega)-L-arginino)succinate = fumarate + L-arginine [RHEA:24020]

Not placed at a step:
Other members. Genes: argR (EAE_04595, A0A0H3FN03)
